Cofactor and Prosthetic Group Biosynthesis in Leucothrix mucor DSM 2157
Subsystem of EMBL GEMs Leucothrix mucor DSM 2157, a genome-scale metabolic model of Leucothrix mucor DSM 2157. It holds 130 reactions and 129 genes.
The model file names no subsystems; reactions are grouped by the subsystem or pathway that their identifiers have in BiGG, VMH, KEGG or MetaCyc, so a group may be only a fragment of its pathway.

reaction | equation | compartment | EC | gene rule | PMID
4-amino-4-deoxychorismate synthase | Chorismate + L-Glutamine → 4-amino-4-deoxychorismate + L-Glutamate | cytosol | 2.6.1.85 | WP_022953900.1 | -
4-aminobenzoate synthase | 4-amino-4-deoxychorismate → 4-Aminobenzoate + H+ + Pyruvate | cytosol | 4.1.3.38 | WP_022951834.1 or WP_022953900.1 | -
Dihydropteroate synthase | 4-Aminobenzoate + 6-hydroxymethyl-dihydropterin pyrophosphate → Dihydropteroate + Diphosphate | cytosol | 2.5.1.15 | WP_022951901.1 | -
Dihydrofolate synthase | ATP + Dihydropteroate + L-Glutamate → ADP + 7,8-Dihydrofolate + H+ + Phosphate | cytosol | 6.3.2.17 | WP_022951901.1 or WP_022952856.1 | -
Dihydrofolate reductase | 7,8-Dihydrofolate + H+ + NADPH ⇌ NADP+ + 5,6,7,8-Tetrahydrofolate | cytosol | 1.5.1.3 | WP_022952583.1 | -
1-deoxy-D-xylulose 5-phosphate synthase | Glyceraldehyde 3-phosphate + H+ + Pyruvate → CO2 + 1-deoxy-D-xylulose 5-phosphate | cytosol | 2.2.1.7 | WP_022950672.1 | -
1-deoxy-D-xylulose reductoisomerase | 1-deoxy-D-xylulose 5-phosphate + H+ + NADPH → 2-C-methyl-D-erythritol 4-phosphate + NADP+ | cytosol | 1.1.1.267 | WP_022952404.1 | -
2-C-methyl-D-erythritol 4-phosphate cytidylyltransferase | 2-C-methyl-D-erythritol 4-phosphate + CTP + H+ → 4-(cytidine 5'-diphospho)-2-C-methyl-D-erythritol + Diphosphate | cytosol | 2.7.7.60 | WP_022951885.1 | -
4-(cytidine 5'-diphospho)-2-C-methyl-D-erythritol kinase | 4-(cytidine 5'-diphospho)-2-C-methyl-D-erythritol + ATP → 2-phospho-4-(cytidine 5'-diphospho)-2-C-methyl-D-erythritol + ADP + H+ | cytosol | 2.7.1.148 | WP_022952573.1 | -
2-C-methyl-D-erythritol 2,4-cyclodiphosphate synthase | 2-phospho-4-(cytidine 5'-diphospho)-2-C-methyl-D-erythritol → 2-C-methyl-D-erythritol 2,4-cyclodiphosphate + CMP | cytosol | 4.6.1.12 | WP_026744607.1 | -
2C-methyl-D-erythritol 2,4 cyclodiphosphate dehydratase | 2-C-methyl-D-erythritol 2,4-cyclodiphosphate + NADH → 1-hydroxy-2-methyl-2-(E)-butenyl 4-diphosphate + H2O + NAD+ | cytosol | - | WP_022950309.1 | -
1-hydroxy-2-methyl-2-(E)-butenyl 4-diphosphate reductase (dmpp) | H+ + 1-hydroxy-2-methyl-2-(E)-butenyl 4-diphosphate + NADH → Dimethylallyl diphosphate + H2O + NAD+ | cytosol | 1.17.1.2 | WP_022951645.1 | -
Dimethylallyltranstransferase | Dimethylallyl diphosphate + Isopentenyl diphosphate → Geranyl diphosphate + Diphosphate | cytosol | 2.5.1.1 | WP_022950671.1 | -
Geranyltranstransferase | Geranyl diphosphate + Isopentenyl diphosphate → Farnesyl diphosphate + Diphosphate | cytosol | 2.5.1.10 | WP_022950671.1 | -
Heme O synthase | Farnesyl diphosphate + H2O + Protoheme → Heme O + Diphosphate | cytosol | 2.5.1.- | WP_022952600.1 | -
Octaprenyl pyrophosphate synthase | Farnesyl diphosphate + 5 Isopentenyl diphosphate → All-trans-Octaprenyl diphosphate + 5 Diphosphate | cytosol | 2.5.1.90 | WP_022953817.1 | -
1,4-dihydroxy-2-naphthoate octaprenyltransferase | 1,4-Dihydroxy-2-naphthoate + All-trans-Octaprenyl diphosphate → 2-Demethylmenaquinone 8 + CO2 + H+ + Diphosphate | cytosol | - | - | -
S-adenosylmethione:2-demethylmenaquinone methyltransferase | 2-Demethylmenaquinone 8 + S-Adenosyl-L-methionine → S-Adenosyl-L-homocysteine + H+ + Menaquinone 8 | cytosol | - | WP_022951082.1 or WP_022951246.1 or WP_022954487.1 | -
L-aspartate oxidase | L-Aspartate + Menaquinone 8 → H+ + Iminoaspartate + Menaquinol 8 | cytosol | - | WP_022952290.1 | -
Quinolinate synthase | Dihydroxyacetone phosphate + Iminoaspartate → 2 H2O + Phosphate + Quinolinate | cytosol | 2.5.1.72 | WP_022950435.1 | -
Nicotinate-nucleotide diphosphorylase (carboxylating) | 2 H+ + 5-Phospho-alpha-D-ribose 1-diphosphate + Quinolinate → CO2 + Nicotinate D-ribonucleotide + Diphosphate | cytosol | 2.4.2.19 | WP_022953854.1 | -
Hydroxybenzoate octaprenyltransferase | 4-Hydroxybenzoate + All-trans-Octaprenyl diphosphate → 3-Octaprenyl-4-hydroxybenzoate + Diphosphate | cytosol | 2.5.1.39 | WP_022953411.1 | -
Octaprenyl-hydroxybenzoate decarboxylase | 3-Octaprenyl-4-hydroxybenzoate + H+ → 2-Octaprenylphenol + CO2 | cytosol | 4.1.1.98 | WP_022953633.1 | -
2-Octaprenylphenol hydroxylase | 2-Octaprenylphenol + 0.5 O2 → 2-Octaprenyl-6-hydroxyphenol | cytosol | - | WP_022954489.1 | -
Undecaprenyl diphosphate synthase | Farnesyl diphosphate + 8 Isopentenyl diphosphate → 8 Diphosphate + Undecaprenyl diphosphate | cytosol | 2.5.1, 2.5.1.31, 2.5.1. | WP_022952406.1 | -
1-hydroxy-2-methyl-2-(E)-butenyl 4-diphosphate reductase (ipdp) | H+ + 1-hydroxy-2-methyl-2-(E)-butenyl 4-diphosphate + NADH → H2O + Isopentenyl diphosphate + NAD+ | cytosol | 1.17.1.2 | WP_022950657.1 or WP_022951645.1 | -
Pyridoxine 5'-phosphate synthase | 1-deoxy-D-xylulose 5-phosphate + NAD+ + O-Phospho-4-hydroxy-L-threonine → CO2 + H+ + 2 H2O + NADH + Pyridoxine 5'-phosphate + Phosphate | cytosol | - | WP_022951923.1 and WP_022954671.1 | -
Pyridoxine 5'-phosphate oxidase | O2 + Pyridoxine 5'-phosphate → Hydrogen peroxide + Pyridoxal 5'-phosphate | cytosol | 1.4.3.5 | WP_022950642.1 or WP_022952480.1 | -
D-alanine transaminase | D-Alanine + Pyridoxal 5'-phosphate → Pyridoxamine 5'-phosphate + Pyruvate | cytosol | - | WP_022952061.1 or WP_026744573.1 or (WP_022952061.1 and WP_026744573.1) | -
Hypothetical enyme | H2O + Pyridoxamine 5'-phosphate → Phosphate + Pyridoxamine | cytosol | 3.1.3.74 | - | -
Pyridoxamine 5'-phosphate oxidase | H2O + O2 + Pyridoxamine 5'-phosphate → Hydrogen peroxide + Ammonium + Pyridoxal 5'-phosphate | cytosol | 1.4.3.5 | WP_022950642.1 or WP_022952480.1 | -
Alanine transaminase | L-Alanine + Pyridoxal 5'-phosphate → Pyridoxamine 5'-phosphate + Pyruvate | cytosol | - | WP_022952061.1 or WP_026744573.1 or (WP_022952061.1 and WP_026744573.1) | -
Pyridoxal 5-phosphate phosphatase | H2O + Pyridoxal 5'-phosphate → Phosphate + Pyridoxal | cytosol | 3.1.3.74 | WP_022953906.1 | -
Pyridoxal kinase | ATP + Pyridoxal → ADP + H+ + Pyridoxal 5'-phosphate | cytosol | 2.7.1.35 | - | -
Thiazole phosphate synthesis | ATP + L-Cysteine + 1-deoxy-D-xylulose 5-phosphate + L-Tyrosine → 4-Methyl-5-(2-phosphoethyl)-thiazole + L-Alanine + AMP + CO2 + H+ + H2O + Diphosphate + 4-Hydroxy-benzyl alcohol | cytosol | - | WP_022953147.1 or WP_026744576.1 | -
Thiamine-phosphate diphosphorylase | 2-Methyl-4-amino-5-hydroxymethylpyrimidine diphosphate + 4-Methyl-5-(2-phosphoethyl)-thiazole + H+ → Diphosphate + Thiamin monophosphate | cytosol | 2.5.1.3 | WP_022951686.1 or WP_022953145.1 or WP_051156114.1 | -
Thiamine-phosphate kinase | ATP + Thiamin monophosphate → ADP + Thiamine diphosphate | cytosol | 2.7.4.16 | WP_026744576.1 | -
Gamma-glutamylcysteine synthetase | ATP + L-Cysteine + L-Glutamate → ADP + Gamma-L-Glutamyl-L-cysteine + H+ + Phosphate | cytosol | 6.3.2.2 | WP_022952966.1 | -
Glutathione synthetase | ATP + Gamma-L-Glutamyl-L-cysteine + Glycine → ADP + Reduced glutathione + H+ + Phosphate | cytosol | 6.3.2.3 | WP_022953806.1 | -
Formaldehyde glutathione ligase (spontaneous) | Formaldehyde + Reduced glutathione ⇌ Hydroxymethylglutathione | cytosol | 4.4.1.22 | none (spontaneous) | -
Formaldehyde dehydrogenase | Hydroxymethylglutathione + NAD+ ⇌ S-Formylglutathione + H+ + NADH | cytosol | 1.1.1, 1.1.1.284 | WP_022951948.1 | -
S-Formylglutathione hydralase | S-Formylglutathione + H2O → Formate + Reduced glutathione + H+ | cytosol | 3.1.2.12 | WP_022951949.1 | -
Glutathione oxidoreductase | Oxidized glutathione + H+ + NADPH ⇌ 2 Reduced glutathione + NADP+ | cytosol | 1.8.1.7 | WP_022953844.1 | -
Glutamyl-tRNA synthetase | ATP + L-Glutamate + TRNA (Glu) → AMP + L-Glutamyl-tRNA(Glu) + Diphosphate | cytosol | 6.1.1.24 | WP_022951984.1 | -
Glutamyl-tRNA reductase | L-Glutamyl-tRNA(Glu) + H+ + NADPH → L-Glutamate 1-semialdehyde + NADP+ + TRNA (Glu) | cytosol | 1.2.1.70 | WP_022952576.1 | -
Glutamate-1-semialdehyde aminotransferase | L-Glutamate 1-semialdehyde ⇌ 5-Amino-4-oxopentanoate | cytosol | 5.4.3.8 | WP_022950667.1 | -
Porphobilinogen synthase | 2 5-Amino-4-oxopentanoate → H+ + 2 H2O + Porphobilinogen | cytosol | 4.2.1.24 | WP_022952300.1 | -
Hydroxymethylbilane synthase | H2O + 4 Porphobilinogen → Hydroxymethylbilane + 4 Ammonium | cytosol | 4.3.1.8 | WP_026744752.1 | -
Uroporphyrinogen-III synthase | Hydroxymethylbilane → H2O + Uroporphyrinogen III | cytosol | 4.2.1.75 | WP_022952772.1 | -
Uroporphyrinogen methyltransferase | 2 S-Adenosyl-L-methionine + Uroporphyrinogen III → 2 S-Adenosyl-L-homocysteine + Dihydrosirohydrochlorin + H+ | cytosol | 2.1.1.107 | WP_022951742.1 or WP_022952771.1 | -
Sirohydrochlorin dehydrogenase (NAD) | Dihydrosirohydrochlorin + NAD+ → H+ + NADH + Sirohydrochlorin | cytosol | 1.3.1.76 | WP_022951742.1 | -
Sirohydrochlorin ferrochelatase | Fe2+ + Sirohydrochlorin → 3 H+ + Siroheme | cytosol | 4.99.1.4 | WP_022951742.1 | -
Uroporphyrinogen decarboxylase (uroporphyrinogen III) | 4 H+ + Uroporphyrinogen III → 4 CO2 + Coproporphyrinogen III | cytosol | 4.1.1.37 | WP_022952917.1 | -
Coproporphyrinogen oxidase (O2 required) | Coproporphyrinogen III + 2 H+ + O2 → 2 CO2 + 2 H2O + Protoporphyrinogen IX | cytosol | 1.3.3.3 | WP_022950723.1 or WP_022953106.1 or WP_022953686.1 | -
Protoporphyrinogen oxidase (aerobic) | 1.5 O2 + Protoporphyrinogen IX → 3 H2O + Protoporphyrin | cytosol | 1.3.3.4 | WP_022952469.1 or WP_022952578.1 | -
Ferrochelatase | Fe2+ + Protoporphyrin → 2 H+ + Protoheme | cytosol | 4.99.1.1 | WP_022950292.1 | -
Oxygen Independent coproporphyrinogen-III oxidase | 2 S-Adenosyl-L-methionine + Coproporphyrinogen III → 2 CO2 + 2 5'-Deoxyadenosine + 2 L-Methionine + Protoporphyrinogen IX | cytosol | 1.3.99.22 | WP_022950516.1 or WP_022954277.1 | -
5'-deoxyadenosine nuclosidase | 5'-Deoxyadenosine + H2O → 5'-deoxyribose + Adenine | cytosol | - | WP_022953665.1 | -
O-Phospho-4-hydroxy-L-threonine:2-oxoglutarate aminotransferase | L-Glutamate + 2-Oxo-3-hydroxy-4-phosphobutanoate ⇌ 2-Oxoglutarate + O-Phospho-4-hydroxy-L-threonine | cytosol | 2.6.1.52 | WP_022951743.1 or WP_022952723.1 | -
S-adenosylmethione:2-demthylmenaquinole methyltransferase (menaquinone 8) | 2-Demethylmenaquinol 8 + S-Adenosyl-L-methionine → S-Adenosyl-L-homocysteine + H+ + Menaquinol 8 | cytosol | 2.1.1.163 | WP_022954487.1 | -
4-amino-2-methyl-5-phosphomethylpyrimidine synthetase | 5-amino-1-(5-phospho-D-ribosyl)imidazole + H2O → 4-Amino-2-methyl-5-phosphomethylpyrimidine + 2 Formate + 4 H+ | cytosol | - | WP_022953150.1 | -
Phosphomethylpyrimidine kinase | 4-Amino-2-methyl-5-phosphomethylpyrimidine + ATP → 2-Methyl-4-amino-5-hydroxymethylpyrimidine diphosphate + ADP | cytosol | 2.7.4.7 | WP_022951686.1 | -
2-Methyl-4-amino-5-hydroxymethylpyrimidine diphosphatase | 2-Methyl-4-amino-5-hydroxymethylpyrimidine diphosphate + H2O → 4-Amino-2-methyl-5-phosphomethylpyrimidine + H+ + Phosphate | cytosol | - | WP_022953906.1 | -
4-amino-2-methyl-5-phosphomethylpyrimidine synthetase | 5-amino-1-(5-phospho-D-ribosyl)imidazole + H2O + NAD+ → 4-Amino-2-methyl-5-phosphomethylpyrimidine + 2 Formate + 3 H+ + NADH | cytosol | - | WP_022953150.1 | -
Aspartate 1-decarboxylase | L-Aspartate + H+ → Beta-Alanine + CO2 | cytosol | 4.1.1.15 | WP_022953691.1 | -
Pantothenate synthase | Beta-Alanine + ATP + (R)-Pantoate → AMP + H+ + (R)-Pantothenate + Diphosphate | cytosol | 6.3.2.1 | WP_022952635.1 | -
Pantothenate kinase | ATP + (R)-Pantothenate → D-4'-Phosphopantothenate + ADP + H+ | cytosol | 2.7.1.33 | WP_022950284.1 or WP_022954379.1 | -
Phosphopantothenate-cysteine ligase | D-4'-Phosphopantothenate + CTP + L-Cysteine → N-((R)-4-Phosphopantothenoyl)-L-cysteine + CMP + H+ + Diphosphate | cytosol | 6.3.2.5 | WP_022951970.1 | -
Phosphopantothenoylcysteine decarboxylase | N-((R)-4-Phosphopantothenoyl)-L-cysteine + H+ → CO2 + Pantetheine 4'-phosphate | cytosol | 4.1.1.36 | WP_022951970.1 | -
Pantetheine-phosphate adenylyltransferase | ATP + H+ + Pantetheine 4'-phosphate → Dephospho-CoA + Diphosphate | cytosol | 2.7.7.3 | WP_022950289.1 | -
Dephospho-CoA kinase | ATP + Dephospho-CoA → ADP + CoA + H+ | cytosol | 2.7.1.24 | WP_026744918.1 | -
L-aspartate oxidase | L-Aspartate + Ubiquinone-8 → H+ + Iminoaspartate + Ubiquinol-8 | cytosol | - | WP_022952290.1 | -
L-aspartate oxidase | L-Aspartate + Fumarate → H+ + Iminoaspartate + Succinate | cytosol | 1.5.99 | WP_022952290.1 | -
L-aspartate oxidase | L-Aspartate + O2 → H+ + Hydrogen peroxide + Iminoaspartate | cytosol | 1.4.3.16 | WP_022952290.1 | -
Biotin synthase (ala-L producing) | L-Cysteine + Dethiobiotin → L-Alanine + Biotin + 2 H+ | cytosol | - | WP_022954450.1 | -
Biotin synthase | Dethiobiotin + 2 Sulfur ⇌ Biotin + Hydrogen sulfide | cytosol | 2.8.1.6 | - | -
Biotin synthase | S-Adenosyl-L-methionine + Dethiobiotin + Sulfur → Biotin + 5'-Deoxyadenosine + H+ + L-Methionine | cytosol | 2.8.1.6 | WP_022954450.1 | -
Chorismate pyruvate lyase | Chorismate → 4-Hydroxybenzoate + Pyruvate | cytosol | 4.1.3.40 | WP_084708118.1 | -
Cyclic pyranopterin monophosphate synthase | GTP + H2O → Cyclic pyranopterin monophosphate + Diphosphate | cytosol | 4.1.99.18 | (WP_022951937.1 and WP_022952828.1) or (WP_022952828.1 and WP_022953505.1) | -
Molybdopterin synthase | Cyclic pyranopterin monophosphate + Cu2+ + 2 MoaD Protein with thiocarboxylate → 5 H+ + 2 MoaD Protein with carboxylate + Molybdopterin | cytosol | - | WP_022950338.1 and WP_022950339.1 | -
Molybdopterin synthase sulfurylase | ATP + H+ + MoaD Protein with carboxylate → MoaD Protein with bound AMP + Diphosphate | cytosol | - | WP_022951529.1 or WP_022954648.1 | -
MoaD sulfuration (nadh, assumed) | IscS with bound sulfur + MoaD Protein with bound AMP + NADH → AMP + IscS sulfur acceptor protein + MoaD Protein with thiocarboxylate + NAD+ | cytosol | - | WP_022950338.1 and WP_022954468.1 | -
ISC Cysteine desulfuration | L-Cysteine + IscS sulfur acceptor protein → L-Alanine + IscS with bound sulfur | cytosol | - | WP_022953512.1 or WP_022954468.1 | -
ISC [2Fe-2S] regeneration | [2Fe-1S] desulfurated iron-sulfur cluster + IscS with bound sulfur + IscU scaffold protein → 4 H+ + IscS sulfur acceptor protein + IscU with bound [2Fe-2S] cluster | cytosol | - | WP_022954468.1 and WP_022954469.1 | -
ISC [2Fe-2S] Synthesis II | FADH2 + 2 Fe2+ + 2 IscS with bound sulfur + IscU with bound [2Fe-2S] cluster → FAD + 6 H+ + 2 IscS sulfur acceptor protein + IscU with two bound [2Fe-2S] clusters | cytosol | - | - | -
ISC [4Fe-4S] Reduction | FADH2 + 2 H+ + IscU with two bound [2Fe-2S] clusters → FAD + IscU with bound [4Fe-4S] cluster | cytosol | - | WP_022954469.1 | -
ISC [4Fe-4S] Transfer | 4 H+ + IscU with bound [4Fe-4S] cluster → [4Fe-4S] iron-sulfur cluster + IscU scaffold protein | cytosol | - | WP_022954469.1 and WP_022954470.1 | -
Lipoate synthase | [4Fe-4S] iron-sulfur cluster + 2 S-Adenosyl-L-methionine + H+ + NAD+ + Octanoate (protein bound) → [2Fe-2S] iron-sulfur cluster + 2 5'-Deoxyadenosine + 2 Fe2+ + Lipoate (protein bound) + 2 L-Methionine + NADH | cytosol | - | WP_022954485.1 | -
Biotin synthase | [2Fe-2S] iron-sulfur cluster + S-Adenosyl-L-methionine + Dethiobiotin → [2Fe-1S] desulfurated iron-sulfur cluster + Biotin + 5'-Deoxyadenosine + H+ + L-Methionine | cytosol | - | WP_022954450.1 | -
ISC [2Fe-2S] Transfer | 4 H+ + IscU with bound [2Fe-2S] cluster → [2Fe-2S] iron-sulfur cluster + IscU scaffold protein | cytosol | - | WP_022954469.1 and WP_022954470.1 | -
Molybdopterin adenylyltransferase | ATP + H+ + Molybdopterin → Adenylated molybdopterin + Diphosphate | cytosol | 2.7.7.75 | WP_022954475.1 | -
Bis-molybdenum cofactor synthase | Molybdenum cofactor + Adenylated molybdopterin → AMP + Bis-molybdenum cofactor + Cu2+ | cytosol | - | WP_022951938.1 | -
Bis-molybdopterin guanine dinucleotide synthase (single GDP) | Bis-molybdenum cofactor + GTP + H+ → Bis-molybdopterin mono-guanine dinucleotide + Diphosphate | cytosol | - | WP_022951939.1 or WP_026744616.1 | -
Bis-molybdopterin guanine dinucleotide synthase | Bis-molybdopterin mono-guanine dinucleotide + GTP + H+ → Bis-molybdopterin guanine dinucleotide + Diphosphate | cytosol | - | WP_022951939.1 or WP_026744616.1 | -
Molybdenum cofactor synthase | 2 H+ + Molybdate + Adenylated molybdopterin → AMP + Cu2+ + H2O + Molybdenum cofactor | cytosol | - | WP_022951938.1 | -
3,4-Dihydroxy-2-butanone-4-phosphate synthase | D-Ribulose 5-phosphate → 3,4-dihydroxy-2-butanone 4-phosphate + Formate + H+ | cytosol | 4.1.99.12 | WP_022951658.1 or WP_022952192.1 | -
Riboflavin synthase | 4-(1-D-Ribitylamino)-5-aminouracil + 3,4-dihydroxy-2-butanone 4-phosphate → 6,7-Dimethyl-8-(1-D-ribityl)lumazine + 2 H2O + Phosphate | cytosol | 2.5.1.78 | WP_022951659.1 | -
Riboflavin synthase | 2 6,7-Dimethyl-8-(1-D-ribityl)lumazine → 4-(1-D-Ribitylamino)-5-aminouracil + Riboflavin | cytosol | 2.5.1.9 | WP_022951657.1 or WP_026744473.1 | -
Riboflavin kinase | ATP + Riboflavin → ADP + FMN + H+ | cytosol | 2.7.1.26 | WP_022950311.1 or WP_022952694.1 | -
FMN adenylyltransferase | ATP + FMN + H+ → FAD + Diphosphate | cytosol | 2.7.7.2 | WP_022950311.1 | -
FMN reductase | FMN + H+ + NADH → Reduced FMN + NAD+ | cytosol | 1.5.1.42 | WP_022951288.1 | -
Erythrose 4-phosphate dehydrogenase | D-Erythrose 4-phosphate + H2O + NAD+ ⇌ 4-Phospho-D-erythronate + 2 H+ + NADH | cytosol | 1.2.1.72 | WP_022952098.1 or WP_022954380.1 | -
Erythronate 4-phosphate (4per) dehydrogenase | 4-Phospho-D-erythronate + NAD+ ⇌ H+ + NADH + 2-Oxo-3-hydroxy-4-phosphobutanoate | cytosol | 1.1.1.290 | - | -
GDP diphosphokinase | ATP + GDP → AMP + H+ + Guanosine 3',5'-bis(diphosphate) | cytosol | 2.7.6.5 | WP_022950322.1 or WP_022951139.1 or WP_084707993.1 | -
Guanosine-3',5'-bis(diphosphate) 3'-diphosphatase | H2O + Guanosine 3',5'-bis(diphosphate) → GDP + Diphosphate | cytosol | 3.1.7.2 | WP_084707993.1 | -
GTP cyclohydrolase I | GTP + H2O → 2-Amino-4-hydroxy-6-(erythro-1,2,3-trihydroxypropyl)dihydropteridine triphosphate + Formate + H+ | cytosol | 3.5.4.16 | WP_022953787.1 or WP_026744753.1 | -
Dihydroneopterin triphosphate pyrophosphatase | 2-Amino-4-hydroxy-6-(erythro-1,2,3-trihydroxypropyl)dihydropteridine triphosphate + H2O → Dihydroneopterin monophosphate + H+ + Diphosphate | cytosol | 3.6.1.67 | WP_022950679.1 or WP_022952927.1 or WP_022953398.1 or WP_026744700.1 | -
Dihydroneopterin monophosphate dephosphorylase | Dihydroneopterin monophosphate + H2O → Dihydroneopterin + Phosphate | cytosol | 3.6.1.- | WP_022952927.1 or WP_022953398.1 or WP_026744700.1 | -
Dihydroneopterin aldolase reversible | Dihydroneopterin ⇌ 6-hydroxymethyl dihydropterin + Glycolaldehyde | cytosol | 4.1.2.25 | WP_022952273.1 or WP_022952698.1 | -
6-hydroxymethyl-dihydropterin pyrophosphokinase | 6-hydroxymethyl dihydropterin + ATP → 6-hydroxymethyl-dihydropterin pyrophosphate + AMP + H+ | cytosol | 2.7.6.3 | WP_022952272.1 or WP_022952636.1 | -
GTP cyclohydrolase II (25drapp) | GTP + 3 H2O → 2,5-Diamino-6-(ribosylamino)-4-(3H)-pyrimidinone 5'-phosphate + Formate + 2 H+ + Diphosphate | cytosol | 3.5.4.25 | WP_022952192.1 | -
Diaminohydroxyphosphoribosylaminopryrimidine deaminase (25drapp) | 2,5-Diamino-6-(ribosylamino)-4-(3H)-pyrimidinone 5'-phosphate + H+ + H2O → 5-Amino-6-(5'-phosphoribosylamino)uracil + Ammonium | cytosol | 3.5.4.26 | WP_051156113.1 | -
5-amino-6-(5-phosphoribosylamino)uracil reductase | 5-Amino-6-(5'-phosphoribosylamino)uracil + H+ + NADPH → 5-Amino-6-(5'-phosphoribitylamino)uracil + NADP+ | cytosol | 1.1.1.193 | WP_051156113.1 | -
Pyrimidine phosphatase | 5-Amino-6-(5'-phosphoribitylamino)uracil + H2O → 4-(1-D-Ribitylamino)-5-aminouracil + Phosphate | cytosol | 3.1.3.- | WP_084708042.1 | -
GTP diphosphokinase | ATP + GTP → AMP + Guanosine 3'-diphosphate 5'-triphosphate + H+ | cytosol | 2.7.6.5 | WP_022950322.1 or WP_022951139.1 | -
Guanosine 3'-diphosphate 5'-triphosphate 3'-diphosphatase | Guanosine 3'-diphosphate 5'-triphosphate + H2O → GTP + Diphosphate | cytosol | 3.1.7.2 | WP_084707993.1 | -
Guanosine-5'-triphosphate,3'-diphosphate diphosphatase | Guanosine 3'-diphosphate 5'-triphosphate + H2O → H+ + Phosphate + Guanosine 3',5'-bis(diphosphate) | cytosol | 3.6.1.40 | WP_022952761.1 | -
Hydroxyethylthiazole kinase | 4-Methyl-5-(2-hydroxyethyl)-thiazole + ATP → 4-Methyl-5-(2-phosphoethyl)-thiazole + ADP + H+ | cytosol | 2.7.1.50 | WP_022951681.1 | -
Hydroxymethylpyrimidine kinase (ATP) | 4-Amino-5-hydroxymethyl-2-methylpyrimidine + ATP → 4-Amino-2-methyl-5-phosphomethylpyrimidine + ADP + H+ | cytosol | 2.7.1.49 | WP_022951686.1 or WP_022952455.1 | -
Lipoyl(octanoyl) transferase | H+ + Octanoyl-ACP (n-C8:0ACP) → Acyl carrier protein + Octanoate (protein bound) | cytosol | - | WP_026744356.1 | -
3-methyl-2-oxobutanoate hydroxymethyltransferase | 3-Methyl-2-oxobutanoate + H2O + 5,10-Methylenetetrahydrofolate → 2-Dehydropantoate + 5,6,7,8-Tetrahydrofolate | cytosol | 2.1.2.11 | WP_022952608.1 | -
2-dehydropantoate 2-reductase | 2-Dehydropantoate + H+ + NADPH → NADP+ + (R)-Pantoate | cytosol | 1.1.1.169 | WP_022951435.1 or WP_022952233.1 | -
NAD diphosphatase | H2O + NAD+ → AMP + 2 H+ + NMN | cytosol | 3.6.1.9 | WP_022953734.1 or WP_022953905.1 | -
Nicotinamide-nucleotide adenylyltransferase | ATP + H+ + NMN → NAD+ + Diphosphate | cytosol | 2.7.7.18 | WP_022952263.1 | -
NAD kinase | ATP + NAD+ → ADP + H+ + NADP+ | cytosol | 2.7.1.23 | WP_022952905.1 | -
NAD nucleosidase | H2O + NAD+ → ADPribose + H+ + Nicotinamide | cytosol | 3.5.1.- | - | -
Nicotinamidase | H2O + Nicotinamide → Nicotinate + Ammonium | cytosol | 3.5.1.19 | WP_022951499.1 | -
NAD synthase (nh3) | ATP + Deamino-NAD+ + Ammonium → AMP + H+ + NAD+ + Diphosphate | cytosol | 6.3.1.5 | WP_022950547.1 | -
Naphthoate synthase | O-Succinylbenzoyl-CoA → CoA + 1,4-Dihydroxy-2-naphthoate | cytosol | 4.1.3.36 | WP_022950401.1 | -
Ribosylnicotinamide kinase | ATP + N Ribosylnicotinamide C11H15N2O5 → ADP + H+ + NMN | cytosol | 2.7.1.22 | WP_022951413.1 | -

Genes: WP_022953906.1, WP_022953665.1, WP_022951834.1, WP_022953900.1, WP_022952061.1, WP_026744573.1, WP_022954487.1, WP_022951082.1, WP_022951246.1, WP_022953150.1, WP_051156113.1, WP_022953691.1, WP_022952290.1, WP_022951938.1, WP_022951939.1, WP_026744616.1, WP_022954450.1, WP_022952573.1, WP_084708118.1, WP_022951937.1, WP_022952828.1, WP_022953505.1, WP_022950723.1, WP_022953106.1, WP_022953686.1, WP_022950516.1, WP_022954277.1, WP_022951658.1, WP_022952192.1, WP_022952583.1, WP_022951901.1, WP_022952856.1, WP_022952273.1, WP_022952698.1, WP_022950671.1, WP_022951645.1, WP_022952927.1, WP_022953398.1, WP_026744700.1, WP_022950679.1, WP_026744918.1, WP_022951435.1, WP_022952233.1, WP_022952404.1, WP_022950672.1, WP_022952098.1, WP_022954380.1, WP_022951948.1, WP_022950292.1, WP_022950311.1, WP_022951288.1, WP_022950667.1, WP_022950322.1, WP_022951139.1, WP_084707993.1, WP_022952966.1, WP_022952576.1, WP_022951984.1, WP_022953844.1, WP_022953806.1, WP_022953787.1, WP_026744753.1, WP_022952761.1, WP_022953411.1, WP_022952600.1, WP_022951681.1, WP_026744752.1, WP_022951686.1, WP_022952455.1, WP_022952272.1, WP_022952636.1, WP_022954468.1, WP_022954469.1, WP_022954470.1, WP_022953512.1, WP_022950657.1, WP_026744356.1, WP_022954485.1, WP_022950309.1, WP_026744607.1, WP_022951885.1, WP_022950338.1, WP_022952608.1, WP_022954475.1, WP_022950339.1, WP_022951529.1, WP_022954648.1, WP_022953734.1, WP_022953905.1, WP_022952905.1, WP_022950547.1, WP_022952263.1, WP_022951499.1, WP_022953854.1, WP_022950401.1, WP_022953817.1, WP_022951743.1, WP_022952723.1, WP_022953633.1, WP_022954489.1, WP_022952635.1, WP_022950642.1, WP_022952480.1, WP_022951923.1, WP_022954671.1, WP_084708042.1, WP_022950284.1, WP_022954379.1, WP_022952300.1, WP_022951970.1, WP_022952469.1, WP_022952578.1, WP_022950289.1, WP_022950435.1, WP_022952694.1, WP_022951659.1, WP_022951657.1, WP_026744473.1, WP_022951413.1, WP_022951949.1, WP_022951742.1, WP_022953147.1, WP_026744576.1, WP_022953145.1, WP_051156114.1, WP_022952406.1, WP_022952771.1, WP_022952772.1, WP_022952917.1